A KEGG organism pathway
Organism: Amycolatopsis nalaikhensis (Prokaryotes > Bacteria > Actinomycetota > Amycolatopsis)
Genes are placed on KEGG's reference pathway by orthology. The organism may not use every step.
Only part of this genome's gene assignments is listed here.

Reactions
  Glycerol => sn-Glycerol 3-phosphate. ATP + Glycerol <=> ADP + sn-Glycerol 3-phosphate (R00847, EC 2.7.1.30). Catalysed by glycerol kinase: glpK (QP939_07940), glpK (QP939_41685), glpK (QP939_41700).
  Digalactosyl-diacylglycerol => 1,2-Diacyl-3-beta-D-galactosyl-sn-glycerol. Digalactosyl-diacylglycerol + H2O <=> 1,2-Diacyl-3-beta-D-galactosyl-sn-glycerol + D-Galactose (R04470, EC 3.2.1.22). Catalysed by alpha-galactosidase: QP939_01215, QP939_28160.
  Glycerone => Glycerone phosphate. Phosphoenolpyruvate + Glycerone <=> Pyruvate + Glycerone phosphate (R01012, EC 2.7.1.121). Catalysed by phosphoenolpyruvate---glycerone phosphotransferase subunit DhaK: dhaK (QP939_23910); phosphoenolpyruvate---glycerone phosphotransferase subunit DhaL: dhaL (QP939_23915); phosphoenolpyruvate---glycerone phosphotransferase subunit DhaM: dhaM (QP939_23920).
  D-Glyceraldehyde <=> D-Glycerate. D-Glyceraldehyde + NAD+ + H2O <=> D-Glycerate + NADH + H+ (R01752, EC 1.2.1.3). Catalysed by aldehyde dehydrogenase (NAD+): QP939_08155.

Name of this pathway: Glycerolipid metabolism - Amycolatopsis nalaikhensis
KEGG pathway anw00561
Class: Metabolism > Lipid metabolism
